A KEGG organism pathway
Organism: Edwardsiella tarda (Prokaryotes > Bacteria > Enterobacteria > Edwardsiella)
Projected from a reference pathway through KEGG orthologs, so not all of it need apply to this organism.

[Interactions and regulation (reference wiring, genes placed by orthology)]
Orthophosphate is linked to phoR (relation type not given).
phoR activates phoB by phosphorylation.
phoB induces expression of ETAF_2622 [ALP].
Nitrate/Nitrite is linked to ETAF_1039 [narQ] (relation type not given).
ETAF_1039 [narQ] activates ETAF_1038 [narP] by phosphorylation.
ETAF_1038 [narP] induces expression of ETAF_3025 [fdnG]/ETAF_3338 [fdnG], ETAF_3026 [fdnH] and ETAF_3027 [fdnI].
Magnesium cation is linked to phoQ (relation type not given).
phoQ activates phoP by phosphorylation.
phoP induces expression of ETAF_1482 [pagC]/ETAF_2412 [pagC] and ETAF_1263 [phoN].
Polymyxin B is linked to phoQ (relation type not given).
Potassium cation is linked to envZ (relation type not given).
envZ activates ompR by phosphorylation.
ompR induces expression of ompC/ETAF_1150 [ompF].
D-Glucose 6-phosphate is linked to uhpC/ETAF_3078 [uhpC]/ETAF_1201 [uhpC] (relation type not given).
uhpC/ETAF_3078 [uhpC]/ETAF_1201 [uhpC] activates ETAF_3079 [uhpB].
ETAF_3079 [uhpB] activates ETAF_3080 [uhpA] by phosphorylation.
L-Fucose is linked to uhpB (relation type not given).
uhpB activates uhpA by phosphorylation.
ETAF_1587 [rstB] activates rstA by phosphorylation.
cpxA activates cpxR by phosphorylation.
cpxR induces expression of ETAF_2511 [degP] and yqjB.
yqjB activates envZ.
D-Glucose is linked to the complex of rcsC + rcsF (relation type not given).
The complex of rcsC + rcsF activates rcsD by phosphorylation.
rcsD activates rcsB by phosphorylation.
ETAF_2594 [csrA] induces expression of ETAF_2451 [barA].
ETAF_2451 [barA] activates uvrY by phosphorylation.
Fe3+ is linked to ETAF_0348 [basS] (relation type not given).
ETAF_0348 [basS] activates ETAF_0349 [basR] by phosphorylation.
ETAF_0349 [basR] induces expression of ETAF_1203 [arnB].
Copper is linked to cusS (relation type not given).
cusS activates cusR by phosphorylation.
cusR induces expression of ETAF_1504 [cusC], ETAF_1505 [cusF] and ETAF_1508 [cusA].
beaS activates baeR by phosphorylation.
baeR induces expression of ETAF_1036 [acrD].
baeR represses expression of ETAF_0998 [mdtA], mdtB and mdtC.
Trimethylamine N-oxide is linked to torS (relation type not given).
torS activates torR by phosphorylation.
torR induces expression of torC/torY, ETAF_0259 [torA] and ETAF_0258 [torD].
L-Noradrenaline/L-Adrenaline activates qseC.
qseC activates qseB by phosphorylation.
qseB induces expression of ETAF_1925 [fliC]/ETAF_1926 [fliC], ETAF_1923 [fliA], motA, flhD and flhC.
Potassium cation activates kdpD.
kdpD activates kdpE by phosphorylation.
kdpE induces expression of ETAF_2341 [kdpA], ETAF_2342 [kdpB] and ETAF_2343 [kdpC].
Ubiquinone/Menaquinone/2-Demethylmenaquinone inhibits arcB.
arcB activates arcA by phosphorylation.
ETAF_0677 [glnD] activates ETAF_0722 [glnB].
ETAF_0722 [glnB] activates ETAF_3156 [glnL].
ETAF_3156 [glnL] activates ETAF_3157 [glnG] by phosphorylation.
ETAF_3157 [glnG] induces expression of ETAF_3155 [glnA].
Acetoacetate is linked to atoS (relation type not given).
atoS activates atoC by phosphorylation.
atoC induces expression of pcaI/ETAF_1820 [atoD], ETAF_1821 [atoA]/ETAF_1917 [atoA], ETAF_1822 [atoE] and ETAF_1823 [ACAT]/ETAF_1918 [ACAT].
Nitrogen is linked to ETAF_3156 [glnL] (relation type not given).
pgtC activates pgtB.
pgtB activates pgtA by phosphorylation.
pgtA induces expression of pgtP.
L-Noradrenaline/L-Adrenaline is linked to qseC (relation type not given).
qseC indirectly activates yfhK.
yfhK activates the complex of yfhA + ETAF_0448 [rpoN] by phosphorylation.
The complex of cheA + ETAF_1249 [tsr] group (ETAF_1249 [tsr], ETAF_2264 [tsr], ETAF_2068 [tsr], ETAF_3081 [tsr], ETAF_2605 [tsr], ETAF_1250 [tap], ETAF_3053 [mcp], ETAF_1569 [mcp]) + cheW activates cheY and cheB by phosphorylation.
cheB inhibits ETAF_1249 [tsr] group by demethylation.
cheR activates ETAF_1249 [tsr] group by methylation.
Citrate is linked to dpiB (relation type not given).
dpiB activates dpiA by phosphorylation.
dpiA induces expression of ETAF_0197 [citC], ETAF_0196 [citD], ETAF_0195 [citE], ETAF_0194 [citF], ETAF_0193 [citX], ETAF_0192 [citG] and ETAF_0191 [citT].
Tetrathionate is linked to ETAF_1487 [ttrS] (relation type not given).
ETAF_1487 [ttrS] activates ETAF_1486 [ttrR] by phosphorylation.
ETAF_1486 [ttrR] induces expression of ETAF_1490 [ttrA], ETAF_1488 [ttrB] and ETAF_1489 [ttrC].
esrA activates esrB by phosphorylation.
esrB induces expression of esrA and esrB.
flgM inhibits ETAF_1923 [fliA].

[Genes]
phoR (ETAF_1008): Phosphate regulon sensor protein PhoR [K07636; EC 2.7.13.3]
phoB (ETAF_1007): Phosphate regulon transcriptional regulatory protein PhoB [K07657]
ETAF_2622: Alkaline phosphatase [K01077; EC 3.1.3.1]
pstS (ETAF_3198): Phosphate ABC transporter, periplasmic phosphate-binding protein PstS [K02040]
phoQ (ETAF_1859): Sensor protein PhoQ [K07637; EC 2.7.13.3]
phoP (ETAF_1858): Transcriptional regulatory protein PhoP [K07660]
ETAF_1482: Attachment invasion locus protein precursor [K07804]
ETAF_2412: Attachment invasion locus protein precursor [K07804]
ETAF_1263: Membrane-associated phospholipid phosphatase [K09474; EC 3.1.3.2]
envZ (ETAF_2968): Osmolarity sensory histidine kinase EnvZ [K07638; EC 2.7.13.3]
ompR (ETAF_2969): Two-component system response regulator OmpR [K07659]
ETAF_1150: Outer membrane protein C precursor [K09476]
ompC (ETAF_3132): Outer membrane protein C precursor Porin OmpC [K09476]
cpxA (ETAF_3116): Copper sensory histidine kinase CpxA [K07640; EC 2.7.13.3]
cpxR (ETAF_3115): Copper-sensing two-component system response regulator CpxR [K07662]
yqjB (ETAF_0383): hypothetical protein YqjB [K25864]
ETAF_1587: Sensory histidine kinase [K07639; EC 2.7.13.3]
rstA (ETAF_1586): Transcriptional regulatory protein RstA [K07661]
ETAF_2511: HtrA protease/chaperone protein [K04771; EC 3.4.21.107]
creB (ETAF_0615): Two-component response regulator CreB [K07663]
beaS (ETAF_0995): integral membrane sensor signal transduction histidine kinase [K07642; EC 2.7.13.3]
baeR (ETAF_0994): Response regulator BaeR [K07664]
ETAF_0998: Putative RND efflux membrane fusion protein [K07799]
mdtB (ETAF_0997): Multidrug transporter MdtB [K07788]
mdtC (ETAF_0996): Multidrug transporter MdtC [K07789]
ETAF_1036: Putative aminoglycoside efflux pump [K18324]
ETAF_0348: Sensor protein basS/pmrB [K07643; EC 2.7.13.3]
ETAF_0349: Transcriptional regulatory protein basR/pmrA [K07771]
ETAF_1203: UDP-4-amino-4-deoxy-L-arabinose--oxoglutarate aminotransferase [K07806; EC 2.6.1.87]
cusS (ETAF_1502): Copper sensory histidine kinase CusS [K07644; EC 2.7.13.3]
cusR (ETAF_1503): Copper-sensing two-component system response regulator CusR [K07665]
ETAF_1504: Cation efflux system protein CusC precursor [K07796]
ETAF_1505: Cation efflux system protein cusF precursor [K07810]
ETAF_1508: Cobalt-zinc-cadmium resistance protein CzcA; Cation efflux system protein CusA [K07787]
qseC (ETAF_0400): Sensory histidine kinase QseC [K07645; EC 2.7.13.3]
qseB (ETAF_0401): Two-component system response regulator QseB [K07666]
flhD (ETAF_1243): Flagellar transcriptional activator FlhD [K02403]
flhC (ETAF_1244): Flagellar transcriptional activator FlhC [K02402]
ETAF_1925: Flagellar biosynthesis protein [K02406]
ETAF_1926: Flagellar biosynthesis protein [K02406]
ETAF_1923: RNA polymerase sigma factor for flagellar operon [K02405]
motA (ETAF_1245): Flagellar motor rotation protein MotA [K02556]
kdpD (ETAF_2344): Osmosensitive K+ channel histidine kinase KdpD [K07646; EC 2.7.13.3]
kdpE (ETAF_2345): DNA-binding response regulator KdpE [K07667]
ETAF_2341: Potassium-transporting ATPase A chain [K01546]
ETAF_2342: Potassium-transporting ATPase B chain [K01547; EC 7.2.2.6]
ETAF_2343: Potassium-transporting ATPase C chain [K01548]
torS (ETAF_0263): Sensor protein TorS [K07647; EC 2.7.13.3]
torR (ETAF_0261): Functional role page for TorCAD operon transcriptional regulatory protein TorR [K07772]
torC (ETAF_0260): Functional role page for Cytochrome c-type protein TorC [K03532]
torY (ETAF_2060): Functional role page for Cytochrome c-type protein TorY [K03532]
ETAF_0259: Trimethylamine-N-oxide reductase [K07811; EC 1.7.2.3]
ETAF_0258: hypothetical protein [K03533]
arcB (ETAF_0480): Aerobic respiration control sensor protein ArcB [K07648; EC 2.7.13.3]
arcA (ETAF_0511): Aerobic respiration control protein ArcA [K07773]
dnaA (ETAF_0001): Chromosomal replication initiator protein dnaA [K02313]
dpiB (ETAF_0198): Sensor kinase CitA, DpiB [K07700; EC 2.7.13.3]
dpiA (ETAF_0199): Transcriptional regulatory protein CitB, DpiA [K07702]
ETAF_0197: Citrate (pro-3S)-lyase ligase [K01910; EC 6.2.1.22]
ETAF_0196: Citrate lyase gamma chain, acyl carrier protein [K01646]
ETAF_0195: Citrate lyase beta chain [K01644; EC 4.1.3.34]
ETAF_0194: Citrate lyase alpha chain [K01643; EC 2.8.3.10]
ETAF_0193: Apo-citrate lyase phosphoribosyl-dephospho-CoA transferase [K05964; EC 2.7.7.61]
ETAF_0192: 2-(5''-triphosphoribosyl)-3'-dephosphocoenzyme-A synthase [K05966; EC 2.4.2.52]
ETAF_0191: Citrate Succinate antiporter [K09477]
ETAF_2580: Putative Dcu family, anaerobic C4-dicarboxylate transporter [K07792]
ETAF_1083: NAD-dependent malic enzyme [K00027; EC 1.1.1.38]
ETAF_1039: Nitrate/nitrite sensor protein [K07674; EC 2.7.13.3]
ETAF_1038: Nitrate/nitrite response regulator protein [K07685]
ETAF_0219: Respiratory nitrate reductase alpha chain [K00370; EC 1.7.5.1, 1.7.99.-]
ETAF_0218: Respiratory nitrate reductase beta chain [K00371; EC 1.7.5.1, 1.7.99.-]
ETAF_0216: Respiratory nitrate reductase gamma chain [K00374; EC 1.7.5.1, 1.7.99.-]
ETAF_0217: Respiratory nitrate reductase delta chain [K00373]
ETAF_3025: anaerobic dehydrogenase [K08348; EC 1.17.5.3]
ETAF_3338: formate dehydrogenase-O, major subunit [K08348; EC 1.17.5.3]
ETAF_3026: Formate dehydrogenase N beta subunit [K08349]
ETAF_3027: Formate dehydrogenase N gamma subunit [K08350]
ETAF_0292: Succinate dehydrogenase flavoprotein subunit [K00244; EC 1.3.5.1]
ETAF_0291: Succinate dehydrogenase iron-sulfur protein [K00245; EC 1.3.5.1]
ETAF_0290: Fumarate reductase subunit C [K00246]
ETAF_0289: Fumarate reductase subunit D [K00247]
ETAF_3078: phosphoglycerate transporter [K07783]
ETAF_1201: Hexose phosphate uptake regulatory protein [K07783]
uhpC (ETAF_1236): Hexose phosphate uptake regulatory protein UhpC [K07783]
ETAF_3079: signal transduction histidine kinase, glucose-6-phosphate specific [K07675; EC 2.7.13.3]
ETAF_3080: two-component system response regulator [K07686]
uhpB (ETAF_1237): Sensor histidine protein kinase UhpB, glucose-6-phosphate specific [K20263; EC 2.7.13.3]
uhpA (ETAF_1238): Transcriptional regulatory protein UhpA [K20264]
rcsF (ETAF_0500): RcsF [K06080]
rcsC (ETAF_2107): Two-component sensor protein RcsC [K07677; EC 2.7.13.3]
rcsD (ETAF_2105): Two-component sensor protein RcsD [K07676; EC 2.7.13.3]
rcsB (ETAF_2106): DNA-binding capsular synthesis response regulator RcsB [K07687]
ETAF_2451: BarA sensory histidine kinase [K07678; EC 2.7.13.3]
uvrY (ETAF_1844): BarA-associated response regulator UvrY [K07689]
ETAF_2594: Carbon storage regulator [K03563]
ETAF_2879: Beta-lactamase [K01467; EC 3.5.2.6]
ETAF_2009: putative fimbrial chaperone [K07346]
fimD (ETAF_0960): type 1 fimbriae anchoring protein FimD [K07347]
stcC (ETAF_2019): Fimbriae usher protein StcC [K07347]
ETAF_2010: outer membrane usher protein [K07347]
ETAF_1168: Outer membrane usher protein afaC precursor [K07347]
ETAF_0677: uridylyltransferase [K00990; EC 2.7.7.59]
ETAF_0722: Nitrogen regulatory protein P-II [K04751]
ETAF_3156: Nitrogen regulation protein NR(II) [K07708; EC 2.7.13.3]
ETAF_3157: Nitrogen regulation protein NR(I) [K07712]
ETAF_3155: Glutamine synthetase type I [K01915; EC 6.3.1.2]
atoS (ETAF_1818): Sensory histidine kinase AtoS [K07710; EC 2.7.13.3]
atoC (ETAF_1819): Acetoacetate metabolism regulatory protein AtoC [K07714]
pcaI (ETAF_1916): 3-oxoadipate CoA-transferase, subunit A [K01034; EC 2.8.3.8, 2.8.3.9]
ETAF_1820: Acetyl-CoA:acetoacetyl-CoA transferase, alpha subunit [K01034; EC 2.8.3.8, 2.8.3.9]
ETAF_1821: Acetyl-CoA:acetoacetyl-CoA transferase, beta subunit [K01035; EC 2.8.3.8, 2.8.3.9]
ETAF_1917: Acetyl-CoA:acetoacetyl-CoA transferase, beta subunit [K01035; EC 2.8.3.8, 2.8.3.9]
ETAF_1822: Short chain fatty acids transporter [K02106]
ETAF_1823: Acetyl-CoA acetyltransferase [K00626; EC 2.3.1.9]
ETAF_1918: Acetyl-CoA acetyltransferase [K00626; EC 2.3.1.9]
pgtC (ETAF_1228): Phosphoglycerate transport regulatory protein PgtC [K08478]
pgtB (ETAF_1227): Phosphoglycerate transport system sensor protein PgtB [K08475; EC 2.7.13.3]
pgtA (ETAF_1226): Phosphoglycerate transport system transcriptional regulatory protein PgtA [K08476]
pgtP (ETAF_1229): Phosphoglycerate transporter protein PgtP [K11382]
ETAF_3062: Aerobic C4-dicarboxylate transporter for fumarate, L-malate, D-malate, succunate [K11103]
ETAF_0448: RNA polymerase sigma-54 factor RpoN [K03092]
yfhK (ETAF_0718): Putative sensor-like histidine kinase YfhK [K07711; EC 2.7.13.3]
yfhA (ETAF_0720): Putative sensory histidine kinase YfhA [K07715]
ETAF_2730: Uptake hydrogenase small subunit precursor [K06282; EC 1.12.99.6]
ETAF_2139: Uptake hydrogenase small subunit precursor [K06282; EC 1.12.99.6]
ETAF_2729: Uptake hydrogenase large subunit [K06281; EC 1.12.99.6]
ETAF_2136: Uptake hydrogenase large subunit [K06281; EC 1.12.99.6]
ETAF_2728: Ni,Fe-hydrogenase I cytochrome b subunit [K03620]
cheR (ETAF_1251): Chemotaxis protein methyltransferase CheR [K00575; EC 2.1.1.80]
ETAF_3053: Methyl-accepting chemotaxis protein I [K03406]
ETAF_1569: putative methyl-accepting chemotaxis protein [K03406]
ETAF_1249: Methyl-accepting chemotaxis protein I [K05874]
ETAF_2264: methyl-accepting chemotaxis sensory transducer [K05874]
ETAF_2068: Methyl-accepting chemotaxis protein I [K05874]
ETAF_3081: Methyl-accepting chemotaxis protein I [K05874]
ETAF_2605: methyl-accepting chemotaxis sensory transducer [K05874]
ETAF_1250: Methyl-accepting chemotaxis protein IV [K05877]
cheW (ETAF_1248): CheW [K03408]
cheA (ETAF_1247): Signal transduction histidine kinase CheA [K03407; EC 2.7.13.3]
cheY (ETAF_1253): chemotaxis regulator transmitting signal to flagellar motor component [K03413]
cheB (ETAF_1252): Chemotaxis response regulator protein-glutamate methylesterase CheB [K03412; EC 3.1.1.61, 3.5.1.44]
ETAF_1487: Tetrathionate reductase sensory transduction histidine kinase [K13040; EC 2.7.13.3]
ETAF_1486: Tetrathionate reductase two-component response regulator [K13041]
ETAF_1490: Tetrathionate reductase subunit A [K08357]
ETAF_1488: Tetrathionate reductase subunit B [K08358]
ETAF_1489: Tetrathionate reductase subunit C [K08359]
esrA (ETAF_0829): EsrA [K14978]
esrB (ETAF_0830): EsrB [K14979]
gltL (ETAF_2374): Glutamate Aspartate transport ATP-binding protein GltL [K10004; EC 7.4.2.1]
gltK (ETAF_2373): Glutamate Aspartate transport system permease protein GltK [K10002]
gltJ (ETAF_2372): Glutamate Aspartate transport system permease protein GltJ [K10003]
gltI (ETAF_2371): Glutamate Aspartate periplasmic binding protein precursor GltI [K10001]
ETAF_2709: hypothetical protein [K10914]
ETAF_2987: Cyclic AMP receptor protein [K10914]
ETAF_2602: Glutaminase [K01425; EC 3.5.1.2]
ETAF_0231: Glutaminase [K01425; EC 3.5.1.2]
ETAF_2321: Cytochrome d ubiquinol oxidase subunit I [K00425; EC 7.1.1.7]
ETAF_2723: Cytochrome d ubiquinol oxidase subunit I [K00425; EC 7.1.1.7]
ETAF_2320: Cytochrome d ubiquinol oxidase subunit II [K00426; EC 7.1.1.7]
ETAF_2722: Cytochrome d ubiquinol oxidase subunit II [K00426; EC 7.1.1.7]
ETAF_2721: hypothetical protein [K22501; EC 7.1.1.7]
ETAF_0163: Type I secretion outer membrane protein, TolC precursor [K12340]
ETAF_0076: UDP-N-acetylglucosamine 2-epimerase [K01791; EC 5.1.3.14]
ETAF_0077: UDP-N-acetyl-D-mannosamine dehydrogenase [K02472; EC 1.1.1.336]
flgM (ETAF_1135): Negative regulator of flagellin synthesis FlgM [K02398]

Name of this pathway: Two-component system - Edwardsiella tarda
KEGG pathway etd02020
Class: Environmental Information Processing > Signal transduction
